L-tryptophan biosynthesis in Cryptococcus deneoformans JEC21

Class: Amino-acid biosynthesis. Proteins placed by automatic annotation (unreviewed entries).

Sub-pathway: L-tryptophan from chorismate
Step 5 of 5: tryptophan synthase (EC 4.2.1.20). Genes: CNA06290 (Q5KNJ3)
  (1S,2R)-1-C-(indol-3-yl)glycerol 3-phosphate + L-serine = D-glyceraldehyde 3-phosphate + L-tryptophan + H2O [RHEA:10532]

Not placed at a step:
Other members. Genes: CNF03410 (Q5KF19)
